ptprc
Organism: Danio rerio

Receptors in cell-cell communication lists:
- mrc1b: listed by ConnectomeDB2025; inferred from the human pair; PMID 27601670